# Protein homeostasis > ubiquitin-proteasome system > ubiquitin-fold protein conjugation > SUMO conjugation (sumoylation) > ubiquitin-fold protein (SUMO)

Organism: Trifolium pratense
Source: MapMan bin assignment (PLAZA 5.0)

Genes assigned to this bin (11):
- TPR.G4830
- TPR.G11915
- TPR.G32244
- TPR.G4953
- TPR.G27213
- TPR.G27020
- TPR.G9771
- TPR.G9774
- TPR.G32241
- TPR.G9781
- TPR.G9782

Identifier: 19.2.2.2.1
Parent bin: Protein homeostasis > ubiquitin-proteasome system > ubiquitin-fold protein conjugation > SUMO conjugation (sumoylation)
